A KEGG organism pathway
Organism: Xiphophorus hellerii (green swordtail) (Eukaryotes > Animals > Fishes > other Teleostei)
The steps and any description are KEGG's general ones. This genome's genes are matched to them by orthology.

Reaction sequence 1:
(1) sn-Glycerol 3-phosphate => 1-Acyl-sn-glycerol 3-phosphate. sn-Glycerol 3-phosphate + Acyl-CoA <=> 1-Acyl-sn-glycerol 3-phosphate + CoA (R00851, EC 2.3.1.15). Catalysed by glycerol-3-phosphate O-acyltransferase 1/2: gpam (116727174), gpat2 (116729513); glycerol-3-phosphate O-acyltransferase 3/4: 116724167, gpat3 (116725079), agpat9l (116729726), gpat4 (116729754).
(2) 1-Acyl-sn-glycerol 3-phosphate => Phosphatidate. Phosphatidate + CoA <=> 1-Acyl-sn-glycerol 3-phosphate + Acyl-CoA (R02241, EC 2.3.1.51). Catalysed by lysophosphatidate acyltransferase: agpat2 (116724862); lysocardiolipin and lysophospholipid acyltransferase: lclat1 (116708549); lysophospholipid acyltransferase 1/2: mboat2a (116709178), 116709181, mboat1 (116717108), mboat2b (116734211); lysophosphatidic acid acyltransferase / lysophosphatidylinositol acyltransferase: agpat4 (116713099), agpat3 (116723146); lysophosphatidiate acyltransferase: agpat5 (116713216).
(3) Phosphatidate => 1,2-Diacyl-sn-glycerol. Phosphatidate + H2O <=> 1,2-Diacyl-sn-glycerol + Orthophosphate (R02239, EC 3.1.3.4). Catalysed by phospholipid phosphatase: plpp2a (116708894), 116720660, 116721149, plpp1a (116724309), plpp2b (116725986), plpp3 (116726475), 116730302, ppap2d (116735376); phosphatidate phosphatase LPIN: 116710106, lpin2 (116711882), lpin1a (116718617), lpin2 (116721792), lpin1b (116734312); diacylglycerol diphosphate phosphatase / phosphatidate phosphatase: plpp4 (116713589), plpp5 (116730079).
(4) 1,2-Diacyl-sn-glycerol => Triacylglycerol. Triacylglycerol + CoA <=> 1,2-Diacyl-sn-glycerol + Acyl-CoA (R02251, EC 2.3.1.20). Catalysed by diacylglycerol O-acyltransferase 1: 116717507, dgat1a (116731846); diacylglycerol O-acyltransferase 2: dgat2 (116728361), mogat3b (116728435).

Reaction sequence 2:
(1) Triacylglycerol => 1,2-Diacyl-sn-glycerol. Triacylglycerol + H2O <=> 1,2-Diacyl-sn-glycerol + Fatty acid (R02250, EC 3.1.1.3). Catalysed by bile salt-stimulated lipase: 116724514, 116724528, 116729769; patatin-like phospholipase domain-containing protein 3: pnpla3 (116736859); patatin-like phospholipase domain-containing protein 2: pnpla1 (116721947), 116730918, 116730988, pnpla2 (116732186); hepatic triacylglycerol lipase: lipca (116718072); endothelial lipase: lipg (116730207).
(2) 1,2-Diacyl-sn-glycerol => 1-Acylglycerol. 1,2-Diacyl-sn-glycerol + H2O <=> 1-Acylglycerol + Fatty acid (R02687, EC 3.1.1.3). Catalysed by bile salt-stimulated lipase: 116724514, 116724528, 116729769; patatin-like phospholipase domain-containing protein 3: pnpla3; patatin-like phospholipase domain-containing protein 2: pnpla1, 116730918, 116730988, pnpla2; hepatic triacylglycerol lipase: lipca; endothelial lipase: lipg.
(3) 1-Acylglycerol => Glycerol. 1-Acylglycerol + H2O <=> Glycerol + Fatty acid (R01351, EC 3.1.1.23). Catalysed by acylglycerol lipase: mgll (116721630); abhydrolase domain-containing protein 16A: abhd16a (116717184).

Further reactions:
  Glycerol => sn-Glycerol 3-phosphate. ATP + Glycerol <=> ADP + sn-Glycerol 3-phosphate (R00847, EC 2.7.1.30). Catalysed by glycerol kinase: 116715800, 116723321.
  1-Acylglycerol => 1-Acyl-sn-glycerol 3-phosphate. ATP + 1-Acylglycerol <=> ADP + 1-Acyl-sn-glycerol 3-phosphate (R02757, EC 2.7.1.94). Catalysed by acylglycerol kinase: agk (116730533).
  1-Acylglycerol => 1,2-Diacyl-sn-glycerol. Acyl-CoA + 1-Acylglycerol <=> CoA + 1,2-Diacyl-sn-glycerol (R03755, EC 2.3.1.22). Catalysed by 2-acylglycerol O-acyltransferase 2: mogat2 (116727949), 116733069, 116734700; DGAT1/2-independent enzyme synthesizing storage lipids: tmem68 (116721388).
  1,2-Diacyl-sn-glycerol => Phosphatidate. ATP + 1,2-Diacyl-sn-glycerol <=> ADP + Phosphatidate (R02240, EC 2.7.1.107). Catalysed by diacylglycerol kinase (ATP): dgkab (116710207), dgkq (116714587), dgkaa (116715044), dgkb (116717538), dgke (116719611), dgkg (116722507), dgkh (116722742), dgkzb (116731477), 116732696, dgki (116737004), dgkd (116737635).
  Digalactosyl-diacylglycerol => 1,2-Diacyl-3-beta-D-galactosyl-sn-glycerol. Digalactosyl-diacylglycerol + H2O <=> 1,2-Diacyl-3-beta-D-galactosyl-sn-glycerol + D-Galactose (R04470, EC 3.2.1.22). Catalysed by alpha-galactosidase: gla (116714683).
  Triacylglycerol => Fatty acid + 1,2-Diacyl-sn-glycerol. Glycerol + Fatty acid <=> Triacylglycerol (R01350, EC 3.1.1.34). Catalysed by lipoprotein lipase: lpl2a (116725568), lpla (116726198).
  1-Acylglycerol => 1,2-Diacyl-sn-glycerol. 2,3-Dehydroacyl-CoA + 1-Acylglycerol <=> CoA + 1,2-Diacyl-sn-glycerol (R03756, EC 2.3.1.22). Catalysed by 2-acylglycerol O-acyltransferase 2: mogat2, 116733069, 116734700; DGAT1/2-independent enzyme synthesizing storage lipids: tmem68.
  Glycerone => Glycerone phosphate. ATP + Glycerone <=> ADP + Glycerone phosphate (R01011, EC 2.7.1.29). Catalysed by triose/dihydroxyacetone kinase / FAD-AMP lyase (cyclizing): tkfc (116733360).
  Glycerol <=> D-Glyceraldehyde. Glycerol + NAD+ <=> D-Glyceraldehyde + NADH + H+ (R01036, EC 1.1.1.21). Catalysed by aldehyde reductase: 116736941.
  D-Glyceraldehyde <=> D-Glycerate. D-Glyceraldehyde + NAD+ + H2O <=> D-Glycerate + NADH + H+ (R01752, EC 1.2.1.3). Catalysed by aldehyde dehydrogenase (NAD+): 116708208, 116708209, 116717076, aldh3a2b (116728983), aldh16a1 (116736062); aldehyde dehydrogenase family 9 member A1: aldh9a1b (116721132), aldh9a1a.1 (116726383); aldehyde dehydrogenase family 7 member A1: aldh7a1 (116726093).
  D-Glycerate => 2-Phospho-D-glycerate. D-Glycerate + ATP <=> 2-Phospho-D-glycerate + ADP (R08572, EC 2.7.1.165). Catalysed by glycerate 2-kinase: glyctk (116710310).
  Glycerol <=> D-Glyceraldehyde. Glycerol + NADP+ <=> D-Glyceraldehyde + NADPH + H+ (R01041, EC 1.1.1.2, 1.1.1.21). Catalysed by alcohol dehydrogenase (NADP+): akr1a1b (116726253), akr1a1a (116729348); aldehyde reductase: 116736941.

Compounds on the reference map, across all species:
UDP-glucose; Acyl-CoA; sn-Glycerol 3-phosphate; D-Glucose 1-phosphate; Glycerone phosphate; Glycerol; Fatty acid; Acyl-[acyl-carrier protein]; Glycerone; 3-Phospho-D-glycerate; D-Glycerate; Phosphatidate; Triacylglycerol; D-Glyceraldehyde; 2-Phospho-D-glycerate; 1,2-Diacyl-sn-glycerol; 1-Acyl-sn-glycerol 3-phosphate; 3-Hydroxypropanal; 1-Acylglycerol; Acyl phosphate; Propane-1,3-diol; 1,2-Diacyl-3-beta-D-galactosyl-sn-glycerol; 3-D-Glucosyl-1,2-diacylglycerol; 2-Acyl-3-O-(beta-D-galactosyl)-sn-glycerol; 1,2-Diacyl-3-[3-(alpha-D-N-acetylneuraminyl)-beta-D-galactosyl]-sn-glycerol; 3-beta-D-Galactosyl-sn-glycerol; Digalactosyl-diacylglycerol; Acyl1-monogalactosyl-diacylglycerol; Diglucosyldiacylglycerol; Glycerophosphoglycoglycerolipid; Lipoteichoic acid; 1,2-Diacyl-3-alpha-D-glucosyl-sn-glycerol; alpha-Kojibiosyldiacylglycerol; UDP-6-sulfoquinovose; Sulfoquinovosyldiacylglycerol; Glycerophosphoglycoglycerolipid; Lipoteichoic acid; 1,2-Diacyl-3-O-[beta-D-galactosyl-(1->6)-beta-D-galactosyl]-sn-glycerol

This pathway is Glycerolipid metabolism - Xiphophorus hellerii (green swordtail).
KEGG pathway xhe00561
Class: Metabolism > Lipid metabolism

Modules complete in this genome:
  Acylglycerol degradation (M00098)
  Triacylglycerol biosynthesis (M00089)

Related pathways:
  Glycolysis / Gluconeogenesis; Fatty acid degradation; Glycerophospholipid metabolism
